Aromatic Compound degradation in Thermosipho atlanticus DSM 15807
Subsystem of EMBL GEMs Thermosipho atlanticus DSM 15807, a genome-scale metabolic model of Thermosipho atlanticus DSM 15807. It holds 3 reactions and 3 genes.
The model file names no subsystems; reactions are grouped by the subsystem or pathway that their identifiers have in BiGG, VMH, KEGG or MetaCyc, so a group may be only a fragment of its pathway.

reaction | equation | compartment | EC | gene rule | PMID
BCOALIG2: 4-hydroxybenzoate--coenzyme A ligase | 4-Hydroxybenzoate + ATP + CoA -> AMP + Diphosphate + 4 hydroxybenoyl CoA | cytosol | 6.2.1.27 | - | -
4HBZR: 4-hydroxybenzoylCoA reducatse | 6 H+ + 4 hydroxybenoyl CoA + Ferredoxin (reduced form 4:2) -> H2O + Benzoyl-CoA + Ferredoxin (oxidized form 4:2) | cytosol | - | WP_073070926.1 and WP_073072694.1 and WP_073072696.1 | -
BSCT: Benzoylsuccinyl-CoA thiolase | CoA + 4 H+ + O-Succinylbenzoyl-CoA <-> Succinyl-CoA + Benzoyl-CoA | cytosol | - | - | -

Genes: WP_073070926.1, WP_073072694.1, WP_073072696.1